Pathway: C5-Branched dibasic acid metabolism - Schizosaccharomyces pombe (fission yeast)
KEGG pathway spo00660
Organism: Schizosaccharomyces pombe (fission yeast) (Eukaryotes > Fungi > Ascomycetes > Schizosaccharomycetes)
Genes are placed on KEGG's reference pathway by orthology. The organism may not use every step.
Class: Metabolism > Carbohydrate metabolism

Reactions:
  D-erythro-3-Methylmalate <=> 2-Oxobutanoate. 2-Oxobutanoate + CO2 + NADH + H+ <=> D-erythro-3-Methylmalate + NAD+ (R00994, EC 1.1.1.85). Catalysed by 3-isopropylmalate dehydrogenase: leu1 (2540283).
  Pyruvate => (S)-2-Acetolactate. (S)-2-Acetolactate + CO2 <=> 2 Pyruvate (R00226, EC 2.2.1.6). Catalysed by acetolactate synthase I/II/III large subunit: ilv1 (2541345); acetolactate synthase I/III small subunit: ilv6 (2540022).

Compounds on the reference map, across all species:
Pyruvate; Acetyl-CoA; L-Glutamate; 2-Oxoglutarate; Acetate; Glyoxylate; Propanoyl-CoA; 2-Oxobutanoate; cis-Aconitate; Itaconate; Itaconyl-CoA; 4-Methylene-L-glutamate; (R)-Acetoin; (3S)-Citramalyl-CoA; 4-Methylene-L-glutamine; Mesaconate; 2-Methylmaleate; trans-Aconitate; (R)-2-Methylmalate; (S)-2-Methylmalate; 2-Hydroxyglutarate; Propanoyl phosphate; L-threo-3-Methylaspartate; (S)-2-Acetolactate; L-erythro-3-Methylmalyl-CoA; 2-Methylfumaryl-CoA; L-threo-3-Methylmalate; Methyloxaloacetate; D-threo-3-Methylmalate; D-erythro-3-Methylmalate; Parapyruvate; 4-Hydroxy-4-methylglutamate; 4-Methylene-2-oxoglutarate; 4-Methyl-L-glutamate; 2-Hydroxyparaconate

Related pathways:
  Glycolysis / Gluconeogenesis; Citrate cycle (TCA cycle); Alanine, aspartate and glutamate metabolism; Valine, leucine and isoleucine biosynthesis; Pyruvate metabolism; Propanoate metabolism; Nicotinate and nicotinamide metabolism
